Oxidative phosphorylation in Nitrolancea hollandica Lb

Class: Energy metabolism. Proteins placed by automatic annotation (unreviewed entries).

Member: cytochrome-c oxidase (EC 7.1.1.9). Genes: coxA (NITHO_1290001, I4ECZ9), coxA (NITHO_1300004, I4ED07)
  4 Fe(II)-[cytochrome c] + O2 + 8 H(+)(in) = 4 Fe(III)-[cytochrome c] + 2 H2O + 4 H(+)(out) [RHEA:11436]
